A KEGG organism pathway
Organism: Baekduia alba (Prokaryotes > Bacteria > Actinomycetota > Baekduia)
Genes are placed on KEGG's reference pathway by orthology. The organism may not use every step.

Reactions:
- 2-Hydroxy-2,4-pentadienoate => 4-Hydroxy-2-oxopentanoate. 2-Hydroxy-2,4-pentadienoate + H2O <=> 4-Hydroxy-2-oxopentanoate (R02601, EC 4.2.1.80). Catalysed by 2-keto-4-pentenoate hydratase: mhpD (DSM104299_04000), tesE (DSM104299_05644).
- 4-Hydroxy-2-oxopentanoate => Pyruvate + Acetaldehyde. Acetaldehyde + Pyruvate <=> 4-Hydroxy-2-oxopentanoate (R00750, EC 4.1.3.39). Catalysed by 4-hydroxy 2-oxovalerate aldolase: DSM104299_03998, DSM104299_05642.
- Acetaldehyde => Acetyl-CoA. Acetaldehyde + CoA + NAD+ <=> Acetyl-CoA + NADH + H+ (R00228, EC 1.2.1.10). Catalysed by acetaldehyde dehydrogenase: bphJ (DSM104299_03999), mhpF (DSM104299_05643).
- 2-Hydroxymuconate <=> gamma-Oxalocrotonate (R03966, EC 5.3.2.6). Catalysed by 4-oxalocrotonate tautomerase: DSM104299_05499.

This pathway is Dioxin degradation - Baekduia alba.
KEGG pathway bala00621
Class: Metabolism > Xenobiotics biodegradation and metabolism
